Protein homeostasis > proteolysis > aspartic-type peptidase activities
Phyllostachys edulis, MapMan bin assignment (PLAZA 5.0)

Identifier: 19.4.3
Parent bin: Protein homeostasis > proteolysis
Child terms with annotated genes: Protein homeostasis > proteolysis > aspartic-type peptidase activities > A1-class protease (Pepsin) (176)

Protein homeostasis > proteolysis > aspartic-type peptidase activities > A1-class protease (Pepsin) (176):
PH02Gene00191, PH02Gene00269, PH02Gene00313, PH02Gene00692, PH02Gene01338, PH02Gene01403, PH02Gene02059, PH02Gene02167, PH02Gene02593, PH02Gene02594, PH02Gene03532, PH02Gene03545, PH02Gene04108, PH02Gene04171, PH02Gene04233, PH02Gene04314, PH02Gene05004, PH02Gene05084, PH02Gene05308, PH02Gene05468, PH02Gene06469, PH02Gene07820, PH02Gene08117, PH02Gene08177, PH02Gene08438,
PH02Gene09044, PH02Gene09048, PH02Gene09183, PH02Gene09492, PH02Gene09671, PH02Gene09735, PH02Gene10681, PH02Gene10943, PH02Gene11434, PH02Gene12120, PH02Gene12125, PH02Gene12136, PH02Gene13074, PH02Gene15291, PH02Gene15818, PH02Gene16246, PH02Gene16247, PH02Gene16248, PH02Gene16249, PH02Gene16415, PH02Gene16715, PH02Gene17856, PH02Gene18133, PH02Gene18134, PH02Gene18135,
PH02Gene18136, PH02Gene18137, PH02Gene18138, PH02Gene18397, PH02Gene19104, PH02Gene20744, PH02Gene21138, PH02Gene21663, PH02Gene21664, PH02Gene21776, PH02Gene22083, PH02Gene22193, PH02Gene23192, PH02Gene23201, PH02Gene23203, PH02Gene23205, PH02Gene23663, PH02Gene23762, PH02Gene23766, PH02Gene23895, PH02Gene24663, PH02Gene24908, PH02Gene24924, PH02Gene25083, PH02Gene25261,
PH02Gene25357, PH02Gene25611, PH02Gene25657, PH02Gene25699, PH02Gene25700, PH02Gene25701, PH02Gene26011, PH02Gene26756, PH02Gene26984, PH02Gene27439, PH02Gene27601, PH02Gene28161, PH02Gene28414, PH02Gene28416, PH02Gene28649, PH02Gene29242, PH02Gene29524, PH02Gene29905, PH02Gene30012, PH02Gene30142, PH02Gene30143, PH02Gene30144, PH02Gene30145, PH02Gene30233, PH02Gene31050,
PH02Gene31818, PH02Gene31924, PH02Gene32171, PH02Gene32360, PH02Gene32528, PH02Gene32972, PH02Gene33233, PH02Gene34856, PH02Gene34937, PH02Gene35561, PH02Gene35825, PH02Gene35948, PH02Gene36443, PH02Gene36629, PH02Gene36699, PH02Gene37156, PH02Gene37289, PH02Gene37377, PH02Gene37452, PH02Gene37555, PH02Gene38235, PH02Gene38296, PH02Gene38506, PH02Gene38849, PH02Gene39278,
PH02Gene39542, PH02Gene39660, PH02Gene40224, PH02Gene40930, PH02Gene40954, PH02Gene41843, PH02Gene41848, PH02Gene42037, PH02Gene42297, PH02Gene42501, PH02Gene42502, PH02Gene42689, PH02Gene42937, PH02Gene42938, PH02Gene42940, PH02Gene43082, PH02Gene43267, PH02Gene44811, PH02Gene44813, PH02Gene44814, PH02Gene44815, PH02Gene44848, PH02Gene45811, PH02Gene45812, PH02Gene45954,
PH02Gene46770, PH02Gene47033, PH02Gene47604, PH02Gene47606, PH02Gene47607, PH02Gene47708, PH02Gene47709, PH02Gene47928, PH02Gene47978, PH02Gene48179, PH02Gene48281, PH02Gene48297, PH02Gene48476, PH02Gene48636, PH02Gene48838, PH02Gene49013, PH02Gene49310, PH02Gene50006, PH02Gene50085, PH02Gene50508, PH02Gene50624, PH02Gene50671, PH02Gene50771, PH02Gene51366, PH02Gene51367,
PH02Gene51460
